# Ubiquinone and other terpenoid-quinone biosynthesis - Molothrus ater (brown-headed cowbird)
KEGG pathway mate00130
Organism: Molothrus ater (brown-headed cowbird) (Eukaryotes > Animals > Birds > Passeriformes)
Genes are placed on KEGG's reference pathway by orthology. The organism may not use every step.
Only part of this genome's gene assignments is listed here.
Class: Metabolism > Metabolism of cofactors and vitamins

Reactions:
  4-Hydroxybenzoate + all-trans-Polyprenyl diphosphate => 4-Hydroxy-3-polyprenylbenzoate. all-trans-Polyprenyl diphosphate + 4-Hydroxybenzoate <=> 4-Hydroxy-3-polyprenylbenzoate + Diphosphate (R05000, EC 2.5.1.39). Catalysed by 4-hydroxybenzoate polyprenyltransferase: COQ2 (118686556).
  3-Methoxy-4-hydroxy-5-polyprenylbenzoate => 2-Polyprenyl-6-methoxyphenol. 3-Methoxy-4-hydroxy-5-polyprenylbenzoate <=> 2-Polyprenyl-6-methoxyphenol + CO2 (R08772, EC 4.1.1.130). Catalysed by 4-hydroxy-3-methoxy-5-polyprenylbenzoate decarboxylase: COQ4 (118693409).
  2-Polyprenyl-3-methyl-6-methoxy-1,4-benzoquinone => 2-Polyprenyl-3-methyl-5-hydroxy-6-methoxy-1,4-benzoquinone. 2-Polyprenyl-3-methyl-6-methoxy-1,4-benzoquinone + NADH + Oxygen <=> 2-Polyprenyl-3-methyl-5-hydroxy-6-methoxy-1,4-benzoquinone + NAD+ + H2O (R13408, EC 1.14.13.253). Catalysed by 3-demethoxyubiquinone 3-hydroxylase (NADH): COQ7 (118692796).
  Phylloquinol => Vitamin K1 epoxide. Gla protein + Vitamin K1 epoxide + H2O <=> Gla protein precursor + Phylloquinol + CO2 + Oxygen (R05144, EC 4.1.1.90). Catalysed by vitamin K-dependent gamma-carboxylase: GGCX (118695199).
  Vitamin K1 epoxide => Phylloquinone. Phylloquinone + Oxidized dithiothreitol + H2O <=> Vitamin K1 epoxide + Dithiothreitol (R03511, EC 1.17.4.4). Catalysed by vitamin-K-epoxide reductase (warfarin-sensitive): VKORC1L1 (118694046).
  Menaquinol => 2,3-Epoxymenaquinone. 2,3-Epoxymenaquinone + Gla protein + H2O <=> Menaquinol + Gla protein precursor + CO2 + Oxygen (R09991, EC 4.1.1.90). Catalysed by vitamin K-dependent gamma-carboxylase: GGCX.
  2,3-Epoxymenaquinone => Menaquinone. 2,3-Epoxymenaquinone + Dithiothreitol <=> Menaquinone + Oxidized dithiothreitol + H2O (R09992, EC 1.17.4.4). Catalysed by vitamin-K-epoxide reductase (warfarin-sensitive): VKORC1L1.

Modules complete in this genome:
  Ubiquinone biosynthesis, eukaryotes, 4-hydroxybenzoate + polyprenyl-PP => ubiquinone (M00128)
